Organism: Mus musculus (translated from human by orthology)

Regulation collected from pathway and interaction resources:
- Sdk2 (Protein sidekick-2) acts on [this gene product] [Cellinker, Wojtowicz2020; PMID 32822567]
- Foxp3 (Forkhead box protein P3) regulates transcription of [this gene product] [HTRIdb; PMID 20554955]

Target: Clec4a3
Identifier: Q8JZX6